FMN biosynthesis in Hoyosella altamirensis

Class: Cofactor biosynthesis. Proteins placed by automatic annotation (unreviewed entries).

Sub-pathway: FMN from riboflavin (ATP route)
Step 1 of 1: riboflavin kinase (EC 2.7.1.26); FAD synthase (EC 2.7.7.2). Genes: FHU29_003026 (A0A839RQ84)
  riboflavin + ATP = FMN + ADP + H(+) [RHEA:14357]
  FMN + ATP + H(+) = FAD + diphosphate [RHEA:17237]
